Organism: Homo sapiens
Evidence: text mining, prediction, high-throughput screens or automatic expansion of pathway diagrams; not curated as such by hand

Text-mined or predicted regulation:
- Transcription factors without a cited paper, each regulates transcription of [this gene product]: EGR1, HNF4A [PAZAR, DoRothEA confidence D]

Intercellular roles and location: cell surface, plasma membrane, receptor, transmembrane

Target: OR10H5
Identifier: Q8NGA6
Protein name: Olfactory receptor 10H5